Organism: Sphingomonas oligophenolica. Proteins placed by automatic annotation (unreviewed entries).

Member: glycerol-3-phosphate dehydrogenase [NAD(P)(+)] (EC 1.1.1.94); glycerol-3-phosphate dehydrogenase (NAD(+)) (EC 1.1.1.8). Genes: gpsA (EAH84_12330, A0A502CF05)
  sn-glycerol 3-phosphate + NAD(+) = dihydroxyacetone phosphate + NADH + H(+) [RHEA:11092]
  sn-glycerol 3-phosphate + NADP(+) = dihydroxyacetone phosphate + NADPH + H(+) [RHEA:11096]

Pathway: glycerophospholipid metabolism (membrane lipid metabolism) in Sphingomonas oligophenolica.
